Organism: Geosporobacter ferrireducens. Proteins placed by automatic annotation (unreviewed entries).

Sub-pathway: 7,8-diaminononanoate from 8-amino-7-oxononanoate (SAM route)
Step 1 of 1: adenosylmethionine--8-amino-7-oxononanoate transaminase (EC 2.6.1.62). Genes: bioA (Gferi_16120, A0A1D8GJ84)
  (8S)-8-amino-7-oxononanoate + S-adenosyl-L-methionine = S-adenosyl-4-methylsulfanyl-2-oxobutanoate + (7R,8S)-7,8-diammoniononanoate [RHEA:16861]

Sub-pathway: biotin from 7,8-diaminononanoate
Step 1 of 2: dethiobiotin synthase (EC 6.3.3.3). Genes: bioD (Gferi_16115, A0A1D8GJ74)
  (7R,8S)-7,8-diammoniononanoate + CO2 + ATP = (4R,5S)-dethiobiotin + ADP + phosphate + 3 H(+) [RHEA:15805]
  (7R,8S)-8-amino-7-(carboxyamino)nonanoate + ATP = (4R,5S)-dethiobiotin + ADP + phosphate + H(+) [RHEA:63684]
Step 2 of 2: biotin synthase (EC 2.8.1.6). Genes: bioB (Gferi_16110, A0A1D8GJD8)
  (4R,5S)-dethiobiotin + (sulfur carrier)-SH + 2 reduced [2Fe-2S]-[ferredoxin] + 2 S-adenosyl-L-methionine = (sulfur carrier)-H + biotin + 2 5'-deoxyadenosine + 2 L-methionine + 2 oxidized [2Fe-2S]-[ferredoxin] [RHEA:22060]

Not placed at a step:
Member: 8-amino-7-oxononanoate synthase (EC 2.3.1.47). Genes: Gferi_24135 (A0A1D8GN97)
  6-carboxyhexanoyl-[ACP] + L-alanine + H(+) = (8S)-8-amino-7-oxononanoate + holo-[ACP] + CO2 [RHEA:42288]

Pathway: biotin biosynthesis (cofactor biosynthesis) in Geosporobacter ferrireducens.
